A KEGG organism pathway
Organism: Streptomyces okerensis (Prokaryotes > Bacteria > Actinomycetota > Streptomyces)
Genes are placed on KEGG's reference pathway by orthology. The organism may not use every step.
Only part of this genome's gene assignments is listed here.

Reaction sequence 1 (genes listed for only part of it)
(1) 2-Oxoglutarate + Enzyme N6-(lipoyl)lysine => [Dihydrolipoyllysine-residue succinyltransferase] S-succinyldihydrolipoyllysine. 2-Oxoglutarate + Thiamin diphosphate <=> 3-Carboxy-1-hydroxypropyl-ThPP + CO2 (R00621, EC 1.2.4.2). Catalysed by multifunctional 2-oxoglutarate metabolism enzyme: ACE1N8_23825. Then: 3-Carboxy-1-hydroxypropyl-ThPP + Enzyme N6-(lipoyl)lysine <=> [Dihydrolipoyllysine-residue succinyltransferase] S-succinyldihydrolipoyllysine + Thiamin diphosphate (R03316, EC 1.2.4.2). Catalysed by multifunctional 2-oxoglutarate metabolism enzyme: ACE1N8_23825. Alternatively: 2-Oxoglutarate + Enzyme N6-(lipoyl)lysine <=> [Dihydrolipoyllysine-residue succinyltransferase] S-succinyldihydrolipoyllysine + CO2 (R01700, EC 1.2.4.2). Catalysed by multifunctional 2-oxoglutarate metabolism enzyme: ACE1N8_23825.
(2) [Dihydrolipoyllysine-residue succinyltransferase] S-succinyldihydrolipoyllysine <=> Succinyl-CoA + Enzyme N6-(dihydrolipoyl)lysine. Succinyl-CoA + Enzyme N6-(dihydrolipoyl)lysine <=> CoA + [Dihydrolipoyllysine-residue succinyltransferase] S-succinyldihydrolipoyllysine (R02570, EC 2.3.1.61). Catalysed by multifunctional 2-oxoglutarate metabolism enzyme: ACE1N8_23825.
(3) Enzyme N6-(dihydrolipoyl)lysine <=> Enzyme N6-(lipoyl)lysine. Enzyme N6-(dihydrolipoyl)lysine + NAD+ <=> Enzyme N6-(lipoyl)lysine + NADH + H+ (R07618, EC 1.8.1.4). Catalysed by dihydrolipoyl dehydrogenase: lpdA (ACE1N8_09585).
(4) Succinyl-CoA <=> Succinate. ATP + Succinate + CoA <=> ADP + Orthophosphate + Succinyl-CoA (R00405, EC 6.2.1.5). Catalysed by succinyl-CoA synthetase alpha subunit: sucD (ACE1N8_21605); succinyl-CoA synthetase beta subunit: sucC (ACE1N8_21600).
(5) Succinate <=> Fumarate. Quinone + Succinate <=> Hydroquinone + Fumarate (R02164, EC 1.3.5.1). Catalysed by succinate dehydrogenase cytochrome b subunit: sdhC (ACE1N8_21830).
(6) Fumarate <=> (S)-Malate. (S)-Malate <=> Fumarate + H2O (R01082, EC 4.2.1.2). Catalysed by fumarate hydratase, class I: ACE1N8_22685.
(7) (S)-Malate => Oxaloacetate. Reaction R00342 or R00361.

Reaction sequence 2 (genes listed for only part of it)
(1) Oxaloacetate + Acetyl-CoA <=> Citrate. Reaction R00351.
(2) Citrate <=> Isocitrate. Citrate <=> cis-Aconitate + H2O (R01325, EC 4.2.1.3). Catalysed by aconitate hydratase A / 2-methylisocitrate dehydratase: acnA (ACE1N8_28250). Then: Isocitrate <=> cis-Aconitate + H2O (R01900, EC 4.2.1.3). Catalysed by aconitate hydratase A / 2-methylisocitrate dehydratase: acnA. Alternatively: Citrate <=> Isocitrate (R01324, EC 4.2.1.3). Catalysed by aconitate hydratase A / 2-methylisocitrate dehydratase: acnA.
(3) Isocitrate => 2-Oxoglutarate. Isocitrate + NADP+ <=> Oxalosuccinate + NADPH + H+ (R01899, EC 1.1.1.42). Catalysed by isocitrate dehydrogenase: ACE1N8_31735. Then: Oxalosuccinate <=> 2-Oxoglutarate + CO2 (R00268, EC 1.1.1.42). Catalysed by isocitrate dehydrogenase: ACE1N8_31735. Alternatively: Isocitrate + NADP+ <=> 2-Oxoglutarate + CO2 + NADPH + H+ (R00267, EC 1.1.1.42). Catalysed by isocitrate dehydrogenase: ACE1N8_31735.

Reaction sequence 3
(1) Pyruvate + Thiamin diphosphate => 2-(alpha-Hydroxyethyl)thiamine diphosphate. Pyruvate + Thiamin diphosphate <=> 2-(alpha-Hydroxyethyl)thiamine diphosphate + CO2 (R00014, EC 1.2.4.1). Catalysed by pyruvate dehydrogenase E1 component: aceE (ACE1N8_09600), aceE (ACE1N8_10510).
(2) 2-(alpha-Hydroxyethyl)thiamine diphosphate + Enzyme N6-(lipoyl)lysine <=> [Dihydrolipoyllysine-residue acetyltransferase] S-acetyldihydrolipoyllysine + Thiamin diphosphate (R03270, EC 1.2.4.1). Catalysed by pyruvate dehydrogenase E1 component: aceE.
(3) [Dihydrolipoyllysine-residue acetyltransferase] S-acetyldihydrolipoyllysine <=> Acetyl-CoA + Enzyme N6-(dihydrolipoyl)lysine. Acetyl-CoA + Enzyme N6-(dihydrolipoyl)lysine <=> CoA + [Dihydrolipoyllysine-residue acetyltransferase] S-acetyldihydrolipoyllysine (R02569, EC 2.3.1.12). Catalysed by pyruvate dehydrogenase E2 component (dihydrolipoyllysine-residue acetyltransferase): sucB (ACE1N8_09590).
Alternative to steps 1-3: Pyruvate => Acetyl-CoA. Pyruvate + CoA + NAD+ <=> Acetyl-CoA + CO2 + NADH + H+ (R00209, EC 1.2.1.104). Catalysed by pyruvate dehydrogenase E1 component: aceE; dihydrolipoyl dehydrogenase: lpdA; pyruvate dehydrogenase E2 component (dihydrolipoyllysine-residue acetyltransferase): sucB.
(4) Enzyme N6-(dihydrolipoyl)lysine <=> Enzyme N6-(lipoyl)lysine. Reaction R07618 (lpdA), as in step 3 of reaction sequence 1.

The pathway described above: Citrate cycle (TCA cycle) - Streptomyces okerensis
KEGG pathway soke00020
Class: Metabolism > Carbohydrate metabolism

Modules complete in this genome
Citrate cycle, first carbon oxidation, oxaloacetate => 2-oxoglutarate (M00010)
Citrate cycle, second carbon oxidation, 2-oxoglutarate => oxaloacetate (M00011)
Gluconeogenesis, oxaloacetate => fructose-6P (M00003)
Pyruvate oxidation, pyruvate => acetyl-CoA (M00307)
